DTTP biosynthesis in Amycolatopsis saalfeldensis

Class: Pyrimidine metabolism. Proteins placed by automatic annotation (unreviewed entries).

Member: thymidylate synthase (FAD) (EC 2.1.1.148). Genes: thyX (SAMN04489732_104179, A0A1H8VNI3)
  dUMP + (6R)-5,10-methylene-5,6,7,8-tetrahydrofolate + NADPH + H(+) = dTMP + (6S)-5,6,7,8-tetrahydrofolate + NADP(+) [RHEA:29043]
